Arginine and proline metabolism in unclassified Clostridiales 1 (metagenomic species pangenome msp_1146)
Subsystem of Gut microbiome atlas model msp_1146, a genome-scale metabolic model of unclassified Clostridiales 1 (metagenomic species pangenome msp_1146). It holds 16 reactions.
The model file names no subsystems; reactions are grouped by the subsystem or pathway that their identifiers have in BiGG, VMH, KEGG or MetaCyc, so a group may be only a fragment of its pathway.

- L-Arginine + H+ -> CO2 + Agmatine in the cytosol. L-Arginine carboxy-lyase (EC 4.1.1.19), no gene assigned.
- NAD + L-Proline <-> NADH + H+ + 1-Pyrroline-5-carboxylate in the cytosol. L-Proline:NAD+ 5-oxidoreductase (EC 1.5.1.2), no gene assigned.
- NADP + L-Proline <-> NADPH + H+ + 1-Pyrroline-5-carboxylate in the cytosol. L-Proline:NADP+ 5-oxidoreductase (EC 1.5.1.2), no gene assigned.
- 2-Oxoglutarate + N-Acetylornithine <-> L-Glutamate + 2-Acetamido-5-oxopentanoate in the cytosol. N2-Acetyl-L-ornithine:2-oxoglutarate aminotransferase (EC 2.6.1.11), no gene assigned.
- ATP + L-Glutamate + H+ <-> ADP + L-Glutamyl 5-phosphate in the cytosol. ATP:L-glutamate 5-phosphotransferase (EC 2.7.2.11), no gene assigned.
- NADP + Phosphate + L-Glutamate5-semialdehyde <-> NADPH + L-Glutamyl 5-phosphate in the cytosol. L-Glutamate-5-semialdehyde:NADP+ 5-oxidoreductase (phosphorylationg) (EC 1.2.1.41), no gene assigned.
- Acetyl-CoA + L-Glutamate -> CoA + H+ + N-Acetyl-L-glutamate in the cytosol. Acetyl-CoA:L-glutamate N-acetyltransferase (EC 2.3.1.1), no gene assigned.
- L-Glutamate + N-Acetylornithine <-> Ornithine + N-Acetyl-L-glutamate in the cytosol. N2-Acetyl-L-ornithine:L-glutamate N-acetyltransferase (EC 2.3.1.35), no gene assigned.
- 2-Oxoglutarate + Ornithine <-> L-Glutamate + L-Glutamate5-semialdehyde in the cytosol. L-Ornithine:2-oxo-acid aminotransferase (EC 2.6.1.13), no gene assigned.
- Ornithine + H+ -> CO2 + Putrescine in the cytosol. L-Ornithine carboxy-lyase (EC 4.1.1.17), no gene assigned.
- Ornithine + Carbamoylphosphate -> Phosphate + 2 H+ + Citrulline in the cytosol. Carbamoyl-phosphate:L-ornithine carbamoyltransferase (EC 2.1.3.3), no gene assigned.
- 3 NADPH + 4 O2 + 2 L-Arginine + 3 H+ <-> 4 H2O + 3 NADP + 2 Citrulline + 2 NO in the cytosol. L-Arginine,NADPH:oxygen oxidoreductase (nitric-oxide-forming) (EC 1.14.13.39), no gene assigned.
- ATP + H+ + N-Acetyl-L-glutamate <-> ADP + n-acetylglutamyl-phosphate in the cytosol. ATP:N-acetyl-L-glutamate 5-phosphotransferase (EC 2.7.2.8), no gene assigned.
- NADP + Phosphate + 2-Acetamido-5-oxopentanoate <-> NADPH + n-acetylglutamyl-phosphate in the cytosol. N-Acetyl-L-glutamate-5-semialdehyde:NADP+ 5-oxidoreductase (EC 1.2.1.38), no gene assigned.
- NAD + trans-4-Hydroxy-L-proline <-> NADH + H+ + 3-Hydroxy-L-1-pyrroline-5-carboxylate in the cytosol. trans-4-Hydroxy-L-proline:NAD+ 5-oxidoreductase (EC 1.5.1.2, 1.5.1.12), no gene assigned.
- NADP + trans-4-Hydroxy-L-proline <-> NADPH + H+ + 3-Hydroxy-L-1-pyrroline-5-carboxylate in the cytosol. trans-4-Hydroxy-L-proline:NADP+ 5-oxidoreductase (EC 1.5.1.2, 1.5.1.12), no gene assigned.